Mismatch repair - Hymenobacter volaticus
KEGG pathway hvl03430
Organism: Hymenobacter volaticus (Prokaryotes > Bacteria > Bacteroidota > Hymenobacter)
Genes are placed on KEGG's reference pathway by orthology. The organism may not use every step.
Class: Genetic Information Processing > Replication and repair

## Genes
* MUN86_13420: Smr/MutS family protein [K07456]
* mutL (MUN86_05010): DNA mismatch repair endonuclease MutL [K03572]
* MUN86_29175: AAA family ATPase [K03657; EC 5.6.2.4]
* xseA (MUN86_05505): exodeoxyribonuclease VII large subunit [K03601; EC 3.1.11.6]
* xseB (MUN86_05500): exodeoxyribonuclease VII small subunit [K03602; EC 3.1.11.6]
* recJ (MUN86_23035): single-stranded-DNA-specific exonuclease RecJ [K07462; EC 3.1.-.-]
* MUN86_02195: single-stranded DNA-binding protein [K03111]
* dnaE (MUN86_18030): DNA polymerase III subunit alpha [K02337; EC 2.7.7.7]
* dnaN (MUN86_08445): DNA polymerase III subunit beta [K02338; EC 2.7.7.7]
* dnaX (MUN86_03480): DNA polymerase III subunit gamma/tau [K02343; EC 2.7.7.7]
* holA (MUN86_11165): DNA polymerase III subunit delta [K02340; EC 2.7.7.7]
* MUN86_18485: DNA polymerase III subunit delta [K02341; EC 2.7.7.7]
* MUN86_01390: hypothetical protein [K02342; EC 2.7.7.7]
* MUN86_06870: 3'-5' exonuclease [K02342; EC 2.7.7.7]
* MUN86_10885: GIY-YIG nuclease family protein [K02342; EC 2.7.7.7]
